Chorismate biosynthesis in Roseivivax jejudonensis

Class: Metabolic intermediate biosynthesis. Proteins placed by automatic annotation (unreviewed entries).

Sub-pathway: chorismate from D-erythrose 4-phosphate and phosphoenolpyruvate
Step 2 of 7: 3-dehydroquinate synthase (EC 4.2.3.4). Genes: aroB (ROJ8625_01432, A0A1X6YUX3)
  7-phospho-2-dehydro-3-deoxy-D-arabino-heptonate = 3-dehydroquinate + phosphate [RHEA:21968]
Step 3 of 7: 3-dehydroquinate dehydratase (EC 4.2.1.10). Genes: aroQ (ROJ8625_02186, A0A1X6Z915)
  3-dehydroquinate = 3-dehydroshikimate + H2O [RHEA:21096]
Step 4 of 7: shikimate dehydrogenase (NADP(+)) (EC 1.1.1.25). Genes: aroE_1 (ROJ8625_02813, A0A1X6ZMU4), aroE_2 (ROJ8625_03286, A0A1X6ZYG1)
  shikimate + NADP(+) = 3-dehydroshikimate + NADPH + H(+) [RHEA:17737]
Step 5 of 7: shikimate kinase (EC 2.7.1.71). Genes: aroK (ROJ8625_01433, A0A1X6YUI9)
  shikimate + ATP = 3-phosphoshikimate + ADP + H(+) [RHEA:13121]
Step 6 of 7: 3-phosphoshikimate 1-carboxyvinyltransferase (EC 2.5.1.19). Genes: aroA (ROJ8625_02645, A0A1X6ZIW3)
  3-phosphoshikimate + phosphoenolpyruvate = 5-O-(1-carboxyvinyl)-3-phosphoshikimate + phosphate [RHEA:21256]
Step 7 of 7: chorismate synthase (EC 4.2.3.5). Genes: aroC (ROJ8625_00511, A0A1X6YBD1)
  5-O-(1-carboxyvinyl)-3-phosphoshikimate = chorismate + phosphate [RHEA:21020]
